One subsystem of KBase model GCF_000517445.1, a genome-scale metabolic model of Thermococcus paralvinellae: 18 reactions.
The model file names no subsystems; reactions are grouped by the subsystem or pathway that their identifiers have in BiGG, VMH, KEGG or MetaCyc, so a group may be only a fragment of its pathway.

1. phosphoenolpyruvate:D-arabinose-5-phosphate C-(1-carboxyvinyl)transferase (phosphate-hydrolysing, 2-carboxy-2-oxoethyl-forming), EC 2.5.1.55, 4.1.2.16
   H2O + Phosphoenolpyruvate + D-Arabinose5-phosphate -> Phosphate + 3-Deoxy-D-manno-octulosonate8-phosphate  (cytosol)

2. 3-Deoxy-D-manno-octulosonate-8-phosphate 8-phosphohydrolase, EC 3.1.3.45
   H2O + 3-Deoxy-D-manno-octulosonate8-phosphate -> Phosphate + KDO  (cytosol)

3. CTP:3-deoxy-D-manno-octulosonate cytidylyltransferase, EC 2.7.7.38
   CTP + KDO -> PPi + H+ + CMP-KDO  (cytosol)

4. CMP-3-deoxy-D-manno-oct-2-ulosonate:(KDO)-lipid IVA 3-deoxy-D-manno-oct-2-ulosonate transferase, EC 2.4.99.13
   CMP-KDO + KDO-lipid IV(A) -> CMP + H+ + kdo2-lipid iva  (cytosol)

5. Endotoxin Synthesis (lauroyl transferase), EC 2.3.1.-, 2.3.1.241
   kdo2-lipid iva + Dodecanoyl-ACP -> Lauroyl-KDO2-lipid IV(A) + ACP  (cytosol)

6. Endotoxin Synthesis (myristoyl transferase), EC 2.3.1.-
   Lauroyl-KDO2-lipid IV(A) + Myristoyl-ACP -> kdo2-lipid a + ACP  (cytosol)

7. CMP-3-deoxy-D-manno-oct-2-ulosonate:lipid IVA 3-deoxy-D-manno-oct-2-ulosonate transferase, EC 2.4.99.12
   CMP-KDO + Lipid IV(A) -> CMP + H+ + KDO-lipid IV(A)  (cytosol)

8. (R)-3-Hydroxytetradecanoly-[acyl-carrier-protein]:UDP-N-acetyl-glucosamine 3-O-(3-hydroxytetradecanoyl)transferase, EC 2.3.1.129
   UDP-N-acetylglucosamine + H+ + HMA -> UDP-3-O-(beta-hydroxymyristoyl)-N-acetylglucosamine + ACP  (cytosol)

9. UDP-3-O-[(3R)-3-hydroxymyristoyl]-N-acetylglucosamine amidohydrolase, EC 3.5.1.108
   H2O + UDP-3-O-(beta-hydroxymyristoyl)-N-acetylglucosamine -> Acetate + UDP-3-O-(beta-hydroxymyristoyl)-D-glucosamine  (cytosol)

10. (3R)-3-hydroxymyristoyl-[acyl-carrier protein]:UDP-3-O-[(3R)-3-hydroxymyristoyl]-alpha-D-glucosamine N-acetyltransferase, EC 2.3.1.191
   UDP-3-O-(beta-hydroxymyristoyl)-D-glucosamine + HMA -> UDP-2,3-bis(3-hydroxytetradecanoyl)glucosamine + ACP  (cytosol)

11. UDP-2,3-bis[(3R)-3-hydroxymyristoyl]-alpha-D-glucosamine 2,3-bis[(3R)-3-hydroxymyristoyl]-beta-D-glucosaminyl 1-phosphate phosphohydrolase, EC 3.6.1.54
   H2O + UDP-2,3-bis(3-hydroxytetradecanoyl)glucosamine -> 2 H+ + UMP + Lipid X  (cytosol)

12. UDP-2,3-bis(3-hydroxytetradecanoyl)glucosamine:2,3-bis-(3-hydroxytetradecanoyl)-alpha-D-glucosaminyl-1-phosphate 2,3-bis(3-hydroxytetradecanoyl)-glucosaminyltransferase, EC 2.4.1.182
   UDP-2,3-bis(3-hydroxytetradecanoyl)glucosamine + Lipid X -> UDP + Lipid A disaccharide  (cytosol)

13. ATP:2,3,2',3'-tetrakis(3-hydroxytetradecanoyl)-D-glucosaminyl-beta-D-1,6-glucosaminyl-alpha-phosphate 4-O'-phosphotransferase, EC 2.7.1.130
   ATP + Lipid A disaccharide -> ADP + H+ + Lipid IV(A)  (cytosol)

14. D-glycero-beta-D-manno-heptose-7-phosphate aldose-ketose-isomerase, EC 5.3.1.28
   Sedoheptulose7-phosphate -> D-Glycero-D-manno-heptose7-phosphate  (cytosol)

15. ATP:D-glycero-beta-D-manno-heptose 7-phosphate 1-phosphotransferase, EC 2.7.1.167
   ATP + D-Glycero-D-manno-heptose7-phosphate -> ADP + H+ + D-Glycero-D-manno-heptose1-7-bisphosphate  (cytosol)

16. D-glycero-beta-D-manno-heptose 1,7-bisphosphate 7-phosphohydrolase, EC 3.1.3.82
   H2O + D-Glycero-D-manno-heptose1-7-bisphosphate -> Phosphate + D-Glycero-D-manno-heptose1-phosphate  (cytosol)

17. ATP:D-glycero-beta-D-manno-heptose 1-phosphate adenylyltransferase, EC 2.7.7.70
   ATP + D-Glycero-D-manno-heptose1-phosphate -> PPi + ADP-D-glycero-D-manno-heptose  (cytosol)

18. ADP-D-glycero-D-manno-heptose 6-epimerase, EC 5.1.3.20
   ADP-D-glycero-D-manno-heptose -> ADP-L-glycero-D-manno-heptose  (cytosol)

Subsystem: Lipopolysaccharide biosynthesis